# External stimuli response > virus > virus movement

Organism: Carpinus fangiana
Source: MapMan bin assignment (PLAZA 5.0)

External stimuli response > virus > virus movement > plasmodesmal protein (PDLP) (4):
- Cfa002478
- Cfa006375
- Cfa007797
- Cfa015005

Identifier: 26.11.1
Parent bin: External stimuli response > virus
Child terms with annotated genes: External stimuli response > virus > virus movement > plasmodesmal protein (PDLP) (4)
